Heme O biosynthesis in Phytopseudomonas punonensis

Class: Porphyrin-containing compound metabolism. Proteins placed by automatic annotation (unreviewed entries).

Sub-pathway: heme O from protoheme
Step 1 of 1: heme o synthase (EC 2.5.1.141). Genes: cyoE (SAMN05216288_3913, A0A1M7K0N9)
  heme b + (2E,6E)-farnesyl diphosphate + H2O = Fe(II)-heme o + diphosphate [RHEA:28070]
